Pathway: Ribosome biogenesis in eukaryotes - Enterobacter dykesii
KEGG pathway edy03008
Organism: Enterobacter dykesii (Prokaryotes > Bacteria > Enterobacteria > Enterobacter)
Derived from the reference map by orthology, which does not show that the pathway is active here.
Class: Genetic Information Processing > Translation

## Genes
  rnc (F0320_16210): (GenBank) ribonuclease III [K03685; EC 3.1.26.3]
  orn (F0320_01860): (GenBank) oligoribonuclease [K13288; EC 3.1.-.-]
